Protein lipoylation via endogenous pathway in Actinomadura luteofluorescens

Class: Protein modification. Proteins placed by automatic annotation (unreviewed entries).

Sub-pathway: protein N(6)-(lipoyl)lysine from octanoyl-[acyl-carrier-protein]
Step 1 of 2: lipoyl(octanoyl) transferase (EC 2.3.1.181). Genes: lipB (BJY14_001535, A0A7Y9EDA1)
  octanoyl-[ACP] + L-lysyl-[protein] = N(6)-octanoyl-L-lysyl-[protein] + holo-[ACP] + H(+) [RHEA:17665]
Step 2 of 2: lipoyl synthase (EC 2.8.1.8). Genes: lipA (BJY14_001537, A0A7Y9ED53)
  [[Fe-S] cluster scaffold protein carrying a second [4Fe-4S](2+) cluster] + N(6)-octanoyl-L-lysyl-[protein] + 2 oxidized [2Fe-2S]-[ferredoxin] + 2 S-adenosyl-L-methionine + 4 H(+) = [[Fe-S] cluster scaffold protein] + N(6)-[(R)-dihydrolipoyl]-L-lysyl-[protein] + 4 Fe(3+) + 2 hydrogen sulfide + 2 5'-deoxyadenosine + 2 L-methionine + 2 reduced [2Fe-2S]-[ferredoxin] [RHEA:16585]
